Organism: Caballeronia glebae. Proteins placed by automatic annotation (unreviewed entries).

Sub-pathway: UDP-alpha-D-glucuronate from UDP-alpha-D-glucose
Step 1 of 1: UDP-glucose 6-dehydrogenase (EC 1.1.1.22). Genes: AWB82_03824 (A0A158BAC9)
  UDP-alpha-D-glucose + 2 NAD(+) + H2O = UDP-alpha-D-glucuronate + 2 NADH + 3 H(+) [RHEA:23596]

Pathway: UDP-alpha-D-glucuronate biosynthesis (nucleotide-sugar biosynthesis) in Caballeronia glebae.
